Phospholipid metabolism in Kosakonia cowanii JCM 10956 = DSM 18146

Class: Lipid metabolism. Proteins placed by automatic annotation (unreviewed entries).

Member: acyl phosphate:glycerol-3-phosphate acyltransferase (EC 2.3.1.275). Genes: plsY (BWI95_06855, A0A807LFT0)
  an acyl phosphate + sn-glycerol 3-phosphate = a 1-acyl-sn-glycero-3-phosphate + phosphate [RHEA:34075]
